Organism: Monodon monoceros. Proteins placed by automatic annotation (unreviewed entries).

Member: glycogen(starch) synthase (EC 2.4.1.11). Genes: GYS1 (A0A8C6ALU6), GYS2 (A0A8C6BRS5)
  [(1->4)-alpha-D-glucosyl](n) + UDP-alpha-D-glucose = [(1->4)-alpha-D-glucosyl](n+1) + UDP + H(+) [RHEA:18549]
Member: UTP--glucose-1-phosphate uridylyltransferase (EC 2.7.7.9). Genes: UGP2 (A0A8C6B7F2), ENSMMNG00015019414.1 (A0A8C6C506)
  alpha-D-glucose 1-phosphate + UTP + H(+) = UDP-alpha-D-glucose + diphosphate [RHEA:19889]

Pathway: glycogen biosynthesis (glycan biosynthesis) in Monodon monoceros.
